Quorum sensing - Micromonospora aurantiaca
KEGG pathway mau02024
Organism: Micromonospora aurantiaca (Prokaryotes > Bacteria > Actinomycetota > Micromonospora)
The steps and any description are KEGG's general ones. This genome's genes are matched to them by orthology.
Class: Cellular Processes > Cellular community - prokaryotes

## Genes
  Micau_4427: anthranilate synthase component I [K01657; EC 4.1.3.27]
  Micau_2589: Chorismate binding-like [K01657; EC 4.1.3.27]
  Micau_2588: glutamine amidotransferase of anthranilate synthase [K01658; EC 4.1.3.27]
  Micau_0613: Peptidase M23 [K08642; EC 3.4.24.-]
  Micau_5020: phospho-2-dehydro-3-deoxyheptonate aldolase [K01626; EC 2.5.1.54]
  Micau_4512: phospho-2-dehydro-3-deoxyheptonate aldolase [K01626; EC 2.5.1.54]
  Micau_4172: Chorismate binding-like [K13063; EC 2.6.1.86]
  Micau_0670: phenazine biosynthesis protein PhzF family [K06998; EC 5.3.3.17]
  Micau_0599: response regulator receiver [K07667]
  Micau_4101: Extracellular ligand-binding receptor [K01999]
  Micau_5602: Extracellular ligand-binding receptor [K01999]
  Micau_5475: Extracellular ligand-binding receptor [K01999]
  Micau_6231: extracellular ligand-binding receptor [K01999]
  Micau_0792: Extracellular ligand-binding receptor [K01999]
  Micau_4391: Extracellular ligand-binding receptor [K01999]
  Micau_3570: Extracellular ligand-binding receptor [K01999]
  Micau_0230: Extracellular ligand-binding receptor [K01999]
  Micau_4099: inner-membrane translocator [K01997]
  Micau_5599: inner-membrane translocator [K01997]
  Micau_3572: inner-membrane translocator [K01997]
  Micau_4390: inner-membrane translocator [K01997]
  Micau_3571: inner-membrane translocator [K01998]
  Micau_4389: inner-membrane translocator [K01998]
  Micau_4098: inner-membrane translocator [K01998]
  Micau_5598: inner-membrane translocator [K01998]
  Micau_5601: ABC transporter related [K01995]
  Micau_3574: ABC transporter related [K01995]
  Micau_4388: ABC transporter related [K01995]
  Micau_4097: ABC transporter related [K01995]
  Micau_3573: ABC transporter related [K01996]
  Micau_4387: ABC transporter related [K01996]
  Micau_5600: ABC transporter related [K01996]
  Micau_3552: Pectate lyase [K01728; EC 4.2.2.2]
  Micau_3623: cellulose-binding family II [K01728; EC 4.2.2.2]
  Micau_2999: Pectate lyase/Amb allergen [K01728; EC 4.2.2.2]
  Micau_3844: YD repeat protein [K20276]
  Micau_5648: AMP-dependent synthetase and ligase [K01897; EC 6.2.1.3]
  Micau_2761: AMP-dependent synthetase and ligase [K01897; EC 6.2.1.3]
  Micau_4439: AMP-dependent synthetase and ligase [K01897; EC 6.2.1.3]
  Micau_4548: AMP-dependent synthetase and ligase [K01897; EC 6.2.1.3]
  Micau_5905: cyclic nucleotide-binding [K10914]
  Micau_2386: cyclic nucleotide-binding [K10914]
  Micau_3900: cyclic nucleotide-binding [K10914]
  Micau_4536: cyclic nucleotide-binding [K10914]
  Micau_1708: glycoside hydrolase family 5 [K01218; EC 3.2.1.78]
  Micau_3637: beta-mannanase-like protein [K01218; EC 3.2.1.78]
  Micau_3610: GTP cyclohydrolase II [K01497; EC 3.5.4.25]
  Micau_2356: riboflavin biosynthesis protein RibD [K11752; EC 3.5.4.26, 1.1.1.193]
  Micau_4113: riboflavin biosynthesis protein RibD [K11752; EC 3.5.4.26, 1.1.1.193]
  Micau_0869: protein of unknown function DUF606 [K09936]
  Micau_2363: protein of unknown function DUF606 [K09936]
  Micau_5408: extracellular solute-binding protein family 5 [K15580]
  Micau_5385: extracellular solute-binding protein family 5 [K15580]
  Micau_5407: binding-protein-dependent transport systems inner membrane component [K15581]
  Micau_5386: binding-protein-dependent transport systems inner membrane component [K15581]
  Micau_5406: binding-protein-dependent transport systems inner membrane component [K15582]
  Micau_5387: binding-protein-dependent transport systems inner membrane component [K15582]
  Micau_5405: oligopeptide/dipeptide ABC transporter, ATPase subunit [K15583]
  Micau_5388: oligopeptide/dipeptide ABC transporter, ATPase subunit [K15583]
  Micau_5404: oligopeptide/dipeptide ABC transporter, ATPase subunit [K10823]
  Micau_5389: oligopeptide/dipeptide ABC transporter, ATPase subunit [K10823]
  Micau_3276: extracellular solute-binding protein family 5 [K02035]
  Micau_0606: extracellular solute-binding protein family 5 [K02035]
  Micau_3875: extracellular solute-binding protein family 5 [K02035]
  Micau_3101: extracellular solute-binding protein family 5 [K02035]
  Micau_1968: extracellular solute-binding protein family 5 [K02035]
  Micau_5325: extracellular solute-binding protein family 5 [K02035]
  Micau_3085: extracellular solute-binding protein family 5 [K02035]
  Micau_5092: extracellular solute-binding protein family 5 [K02035]
  Micau_5949: extracellular solute-binding protein family 5 [K02035]
  Micau_2672: extracellular solute-binding protein family 5 [K02035]
  Micau_3275: binding-protein-dependent transport systems inner membrane component [K02033]
  Micau_0607: binding-protein-dependent transport systems inner membrane component [K02033]
  Micau_3874: binding-protein-dependent transport systems inner membrane component [K02033]
  Micau_3099: binding-protein-dependent transport systems inner membrane component [K02033]
  Micau_2673: binding-protein-dependent transport systems inner membrane component [K02033]
  Micau_5326: binding-protein-dependent transport systems inner membrane component [K02033]
  Micau_5086: binding-protein-dependent transport systems inner membrane component [K02033]
  Micau_5948: binding-protein-dependent transport systems inner membrane component [K02033]
  Micau_3086: binding-protein-dependent transport systems inner membrane component [K02033]
  Micau_1969: binding-protein-dependent transport systems inner membrane component [K02033]
  Micau_3277: binding-protein-dependent transport systems inner membrane component [K02034]
  Micau_0608: binding-protein-dependent transport systems inner membrane component [K02034]
  Micau_3873: binding-protein-dependent transport systems inner membrane component [K02034]
  Micau_3098: binding-protein-dependent transport systems inner membrane component [K02034]
  Micau_1970: binding-protein-dependent transport systems inner membrane component [K02034]
  Micau_5327: binding-protein-dependent transport systems inner membrane component [K02034]
  Micau_5085: binding-protein-dependent transport systems inner membrane component [K02034]
  Micau_5947: binding-protein-dependent transport systems inner membrane component [K02034]
  Micau_2674: oligopeptide/dipeptide ABC transporter, ATPase subunit [K02031]
  Micau_3087: binding-protein-dependent transport systems inner membrane component [K02034]
  Micau_3274: oligopeptide/dipeptide ABC transporter, ATPase subunit [K02031]
  Micau_0609: oligopeptide/dipeptide ABC transporter, ATPase subunit [K02031]
  Micau_3097: oligopeptide/dipeptide ABC transporter, ATPase subunit [K02031]
  Micau_3088: oligopeptide/dipeptide ABC transporter, ATPase subunit [K02031]
  Micau_5084: oligopeptide/dipeptide ABC transporter, ATPase subunit [K02031]
  Micau_3872: ABC transporter related [K02031]
  Micau_5946: oligopeptide/dipeptide ABC transporter, ATPase subunit [K02031]
  Micau_5329: oligopeptide/dipeptide ABC transporter, ATPase subunit [K02031]
  Micau_1971: oligopeptide/dipeptide ABC transporter, ATPase subunit [K02031]
  Micau_5945: oligopeptide/dipeptide ABC transporter, ATPase subunit [K02032]
  Micau_3273: oligopeptide/dipeptide ABC transporter, ATPase subunit [K02032]
  Micau_3100: oligopeptide/dipeptide ABC transporter, ATPase subunit [K02032]
  Micau_3089: oligopeptide/dipeptide ABC transporter, ATPase subunit [K02032]
  Micau_5328: oligopeptide/dipeptide ABC transporter, ATPase subunit [K02032]
  Micau_6296: membrane protein insertase, YidC/Oxa1 family [K03217]
  Micau_5187: membrane protein insertase, YidC/Oxa1 family [K03217]
  Micau_5544: preprotein translocase, SecE subunit [K03073]
  Micau_4334: preprotein translocase, SecG subunit [K03075]
  Micau_5507: preprotein translocase, SecY subunit [K03076]
  Micau_2291: preprotein translocase, YajC subunit [K03210]
  Micau_2876: SecA DEAD domain protein [K03070; EC 7.4.2.8]
  Micau_1015: preprotein translocase, SecA subunit [K03070; EC 7.4.2.8]
  Micau_1375: signal recognition particle-docking protein FtsY [K03110]
  Micau_1380: signal recognition particle protein [K03106; EC 3.6.5.4]
  Micau_4116: Lantibiotic dehydratase domain protein [K20483; EC 3.13.2.4]
  Micau_6129: Lantibiotic dehydratase domain protein [K20483; EC 3.13.2.4]
  Micau_4117: Lanthionine synthetase C family protein [K20484; EC 3.13.2.4]
  Micau_6128: Lanthionine synthetase C family protein [K20484; EC 3.13.2.4]
  Micau_5809: peptidase S8 and S53 subtilisin kexin sedolisin [K20486; EC 3.4.21.-]
